1-deoxy-D-xylulose 5-phosphate biosynthesis in Planktothrix paucivesiculata PCC 9631

Class: Metabolic intermediate biosynthesis. Proteins placed by automatic annotation (unreviewed entries).

Sub-pathway: 1-deoxy-D-xylulose 5-phosphate from D-glyceraldehyde 3-phosphate and pyruvate
Step 1 of 1: 1-deoxy-D-xylulose-5-phosphate synthase (EC 2.2.1.7). Genes: dxs (PL9631_450050, A0A7Z9BP86)
  D-glyceraldehyde 3-phosphate + pyruvate + H(+) = 1-deoxy-D-xylulose 5-phosphate + CO2 [RHEA:12605]
